Organism: Nicotiana tomentosiformis
Source: PlantRegMap

Genes with the motif in their promoter (1726):
LOC104084451, LOC104084463, LOC104084521, LOC104084535, LOC104084575, LOC104084635, LOC104084643, LOC104084656, LOC104084664, LOC104084734, LOC104084756, LOC104084791, LOC104084820, LOC104084849, LOC104084868, LOC104084900, LOC104084925, LOC104084940, LOC104084958, LOC104085043, LOC104085045, LOC104085059, LOC104085071, LOC104085087, LOC104085108,
LOC104085129, LOC104085165, LOC104085210, LOC104085256, LOC104085302, LOC104085320, LOC104085375, LOC104085401, LOC104085404, LOC104085413, LOC104085439, LOC104085442, LOC104085461, LOC104085478, LOC104085481, LOC104085518, LOC104085527, LOC104085587, LOC104085590, LOC104085594, LOC104085618, LOC104085640, LOC104085648, LOC104085691, LOC104085703,
LOC104085749, LOC104085755, LOC104085766, LOC104085778, LOC104085786, LOC104085800, LOC104085835, LOC104085889, LOC104085954, LOC104085965, LOC104085966, LOC104085994, LOC104086028, LOC104086066, LOC104086095, LOC104086125, LOC104086135, LOC104086146, LOC104086163, LOC104086186, LOC104086232, LOC104086241, LOC104086293, LOC104086349, LOC104086373,
LOC104086387, LOC104086462, LOC104086465, LOC104086472, LOC104086531, LOC104086587, LOC104086589, LOC104086625, LOC104086658, LOC104086679, LOC104086700, LOC104086744, LOC104086748, LOC104086796, LOC104086799, LOC104086824, LOC104086838, LOC104086859, LOC104086870, LOC104086882, LOC104086886, LOC104086895, LOC104086937, LOC104086983, LOC104086993,
LOC104087025, LOC104087043, LOC104087045, LOC104087065, LOC104087080, LOC104087108, LOC104087124, LOC104087133, LOC104087139, LOC104087141, LOC104087155, LOC104087233, LOC104087241, LOC104087251, LOC104087258, LOC104087264, LOC104087266, LOC104087275, LOC104087283, LOC104087294, LOC104087334, LOC104087343, LOC104087359, LOC104087372, LOC104087385,
LOC104087398, LOC104087400, LOC104087402, LOC104087406, LOC104087461, LOC104087464, LOC104087467, LOC104087482, LOC104087557, LOC104087611, LOC104087618, LOC104087622, LOC104087633, LOC104087681, LOC104087696, LOC104087700, LOC104087715, LOC104087742, LOC104087786, LOC104087788, LOC104087822, LOC104087824, LOC104087825, LOC104087836, LOC104087870,
LOC104087895, LOC104087898, LOC104087916, LOC104087924, LOC104087926, LOC104087965, LOC104087973, LOC104087983, LOC104088005, LOC104088023, LOC104088111, LOC104088133, LOC104088147, LOC104088152, LOC104088164, LOC104088182, LOC104088194, LOC104088246, LOC104088270, LOC104088315, LOC104088322, LOC104088365, LOC104088374, LOC104088379, LOC104088395,
LOC104088429, LOC104088505, LOC104088535, LOC104088539, LOC104088545, LOC104088550, LOC104088558, LOC104088574, LOC104088633, LOC104088683, LOC104088686, LOC104088688, LOC104088721, LOC104088731, LOC104088786, LOC104088825, LOC104088833, LOC104088846, LOC104088860, LOC104088863, LOC104088898, LOC104088910, LOC104088963, LOC104088987, LOC104089021,
LOC104089022, LOC104089027, LOC104089036, LOC104089052, LOC104089076, LOC104089090, LOC104089094, LOC104089123, LOC104089164, LOC104089183, LOC104089185, LOC104089225, LOC104089237, LOC104089255, LOC104089272, LOC104089347, LOC104089348, LOC104089371, LOC104089374, LOC104089381, LOC104089437, LOC104089440, LOC104089458, LOC104089476, LOC104089504,
LOC104089512, LOC104089565, LOC104089610, LOC104089629, LOC104089654, LOC104089655, LOC104089708, LOC104089746, LOC104089759, LOC104089797, LOC104089803, LOC104089804, LOC104089868, LOC104089921, LOC104089939, LOC104089940, LOC104089983, LOC104090007, LOC104090045, LOC104090083, LOC104090089, LOC104090134, LOC104090152, LOC104090159, LOC104090287,
LOC104090292, LOC104090296, LOC104090314, LOC104090320, LOC104090411, LOC104090426, LOC104090435, LOC104090442, LOC104090455, LOC104090482, LOC104090517, LOC104090522, LOC104090525, LOC104090527, LOC104090548, LOC104090555, LOC104090588, LOC104090678, LOC104090702, LOC104090707, LOC104090727, LOC104090748, LOC104090756, LOC104090827, LOC104090843,
LOC104090866, LOC104090868, LOC104090880, LOC104090881, LOC104090904, LOC104090914, LOC104090964, LOC104090978, LOC104090983, LOC104091054, LOC104091072, LOC104091089, LOC104091147, LOC104091148, LOC104091164, LOC104091189, LOC104091195, LOC104091201, LOC104091206, LOC104091231, LOC104091245, LOC104091253, LOC104091297, LOC104091308, LOC104091356,
LOC104091369, LOC104091380, LOC104091383, LOC104091391, LOC104091393, LOC104091399, LOC104091419, LOC104091438, LOC104091440, LOC104091446, LOC104091457, LOC104091463, LOC104091489, LOC104091491, LOC104091506, LOC104091588, LOC104091592, LOC104091651, LOC104091653, LOC104091658, LOC104091675, LOC104091676, LOC104091695, LOC104091696, LOC104091721,
LOC104091732, LOC104091741, LOC104091768, LOC104091800, LOC104091811, LOC104091826, LOC104091845, LOC104091855, LOC104091877, LOC104091879, LOC104091884, LOC104091927, LOC104091987, LOC104092019, LOC104092043, LOC104092050, LOC104092101, LOC104092114, LOC104092116, LOC104092126, LOC104092137, LOC104092142, LOC104092154, LOC104092190, LOC104092195,
LOC104092196, LOC104092203, LOC104092225, LOC104092227, LOC104092273, LOC104092292, LOC104092320, LOC104092346, LOC104092379, LOC104092394, LOC104092422, LOC104092423, LOC104092462, LOC104092526, LOC104092533, LOC104092534, LOC104092551, LOC104092563, LOC104092566, LOC104092674, LOC104092699, LOC104092713, LOC104092715, LOC104092725, LOC104092855,
LOC104092861, LOC104092865, LOC104092896, LOC104092924, LOC104092953, LOC104092960, LOC104092978, LOC104093006, LOC104093022, LOC104093028, LOC104093102, LOC104093134, LOC104093167, LOC104093201, LOC104093207, LOC104093213, LOC104093227, LOC104093229, LOC104093240, LOC104093257, LOC104093327, LOC104093341, LOC104093367, LOC104093385, LOC104093400,
LOC104093417, LOC104093418, LOC104093461, LOC104093544, LOC104093568, LOC104093611, LOC104093642, LOC104093679, LOC104093751, LOC104093756, LOC104093819, LOC104093823, LOC104093834, LOC104093865, LOC104093889, LOC104093943, LOC104093997, LOC104094006, LOC104094014, LOC104094025, LOC104094040, LOC104094045, LOC104094047, LOC104094061, LOC104094075,
LOC104094108, LOC104094117, LOC104094124, LOC104094149, LOC104094164, LOC104094172, LOC104094173, LOC104094181, LOC104094223, LOC104094224, LOC104094234, LOC104094273, LOC104094274, LOC104094308, LOC104094320, LOC104094332, LOC104094340, LOC104094364, LOC104094367, LOC104094368, LOC104094385, LOC104094413, LOC104094435, LOC104094476, LOC104094514,
LOC104094547, LOC104094555, LOC104094588, LOC104094630, LOC104094644, LOC104094674, LOC104094688, LOC104094703, LOC104094710, LOC104094743, LOC104094752, LOC104094772, LOC104094834, LOC104094857, LOC104094859, LOC104094978, LOC104094991, LOC104094995, LOC104095069, LOC104095121, LOC104095123, LOC104095130, LOC104095140, LOC104095201, LOC104095213,
LOC104095374, LOC104095396, LOC104095444, LOC104095458, LOC104095460, LOC104095461, LOC104095471, LOC104095482, LOC104095494, LOC104095544, LOC104095545, LOC104095547, LOC104095614, LOC104095651, LOC104095665, LOC104095666, LOC104095679, LOC104095683, LOC104095684, LOC104095713, LOC104095789, LOC104095808, LOC104095861, LOC104095880, LOC104095910,
LOC104095929, LOC104095940, LOC104095947, LOC104095981, LOC104095984, LOC104095991, LOC104095994, LOC104096070, LOC104096116, LOC104096125, LOC104096130, LOC104096195, LOC104096197, LOC104096207, LOC104096215, LOC104096229, LOC104096230, LOC104096232, LOC104096280, LOC104096393, LOC104096397, LOC104096400, LOC104096405, LOC104096426, LOC104096446,
LOC104096502, LOC104096514, LOC104096525, LOC104096545, LOC104096577, LOC104096589, LOC104096628, LOC104096675, LOC104096713, LOC104096715, LOC104096729, LOC104096738, LOC104096744, LOC104096781, LOC104096790, LOC104096793, LOC104096849, LOC104096878, LOC104096889, LOC104096931, LOC104096932, LOC104096934, LOC104096936, LOC104096938, LOC104097010,
LOC104097030, LOC104097033, LOC104097052, LOC104097053, LOC104097068, LOC104097104, LOC104097105, LOC104097113, LOC104097118, LOC104097119, LOC104097122, LOC104097136, LOC104097142, LOC104097170, LOC104097194, LOC104097212, LOC104097246, LOC104097260, LOC104097262, LOC104097265, LOC104097294, LOC104097342, LOC104097354, LOC104097361, LOC104097372,
LOC104097373, LOC104097399, LOC104097415, LOC104097485, LOC104097486, LOC104097569, LOC104097595, LOC104097645, LOC104097697, LOC104097733, LOC104097738, LOC104097741, LOC104097743, LOC104097752, LOC104097792, LOC104097794, LOC104097808, LOC104097812, LOC104097834, LOC104097836, LOC104097878, LOC104097902, LOC104097949, LOC104097959, LOC104097961,
LOC104098033, LOC104098057, LOC104098059, LOC104098085, LOC104098086, LOC104098092, LOC104098141, LOC104098216, LOC104098296, LOC104098301, LOC104098309, LOC104098348, LOC104098356, LOC104098415, LOC104098428, LOC104098435, LOC104098444, LOC104098449, LOC104098460, LOC104098522, LOC104098543, LOC104098555, LOC104098558, LOC104098588, LOC104098621,
LOC104098644, LOC104098651, LOC104098687, LOC104098689, LOC104098788, LOC104098855, LOC104098859, LOC104098883, LOC104098911, LOC104098913, LOC104098983, LOC104099000, LOC104099062, LOC104099073, LOC104099094, LOC104099108, LOC104099163, LOC104099198, LOC104099213, LOC104099327, LOC104099374, LOC104099377, LOC104099392, LOC104099402, LOC104099439,
LOC104099442, LOC104099444, LOC104099457, LOC104099459, LOC104099472, LOC104099473, LOC104099525, LOC104099541, LOC104099544, LOC104099558, LOC104099574, LOC104099584, LOC104099622, LOC104099679, LOC104099693, LOC104099727, LOC104099748, LOC104099750, LOC104099760, LOC104099818, LOC104099839, LOC104099892, LOC104099894, LOC104099906, LOC104099910,
LOC104099943, LOC104099976, LOC104099990, LOC104099998, LOC104100001, LOC104100005, LOC104100007, LOC104100038, LOC104100042, LOC104100051, LOC104100073, LOC104100121, LOC104100132, LOC104100200, LOC104100202, LOC104100280, LOC104100315, LOC104100328, LOC104100354, LOC104100361, LOC104100418, LOC104100438, LOC104100449, LOC104100457, LOC104100481,
LOC104100526, LOC104100529, LOC104100530, LOC104100549, LOC104100588, LOC104100603, LOC104100625, LOC104100654, LOC104100698, LOC104100727, LOC104100729, LOC104100732, LOC104100757, LOC104100767, LOC104100772, LOC104100801, LOC104100815, LOC104100876, LOC104100886, LOC104100968, LOC104100982, LOC104101015, LOC104101047, LOC104101083, LOC104101088,
LOC104101112, LOC104101205, LOC104101255, LOC104101258, LOC104101316, LOC104101318, LOC104101374, LOC104101380, LOC104101399, LOC104101424, LOC104101454, LOC104101457, LOC104101464, LOC104101500, LOC104101510, LOC104101514, LOC104101519, LOC104101527, LOC104101552, LOC104101562, LOC104101571, LOC104101591, LOC104101643, LOC104101667, LOC104101668,
LOC104101681, LOC104101697, LOC104101734, LOC104101787, LOC104101909, LOC104101937, LOC104101955, LOC104101959, LOC104101960, LOC104101965, LOC104102002, LOC104102011, LOC104102015, LOC104102060, LOC104102077, LOC104102078, LOC104102085, LOC104102098, LOC104102121, LOC104102137, LOC104102157, LOC104102170, LOC104102175, LOC104102187, LOC104102192,
LOC104102212, LOC104102250, LOC104102307, LOC104102339, LOC104102364, LOC104102379, LOC104102383, LOC104102422, LOC104102425, LOC104102447, LOC104102477, LOC104102507, LOC104102519, LOC104102526, LOC104102589, LOC104102616, LOC104102640, LOC104102650, LOC104102706, LOC104102742, LOC104102758, LOC104102772, LOC104102811, LOC104102824, LOC104102835,
LOC104102850, LOC104102865, LOC104102868, LOC104102871, LOC104102877, LOC104102886, LOC104102888, LOC104102919, LOC104102933, LOC104102956, LOC104102982, LOC104103023, LOC104103026, LOC104103049, LOC104103063, LOC104103064, LOC104103087, LOC104103095, LOC104103140, LOC104103176, LOC104103189, LOC104103212, LOC104103215, LOC104103233, LOC104103251,
LOC104103267, LOC104103273, LOC104103296, LOC104103322, LOC104103335, LOC104103418, LOC104103425, LOC104103426, LOC104103430, LOC104103440, LOC104103445, LOC104103486, LOC104103530, LOC104103539, LOC104103581, LOC104103637, LOC104103668, LOC104103671, LOC104103690, LOC104103712, LOC104103791, LOC104103794, LOC104103826, LOC104103864, LOC104103905,
LOC104103908, LOC104103929, LOC104103957, LOC104103998, LOC104104014, LOC104104017, LOC104104018, LOC104104028, LOC104104058, LOC104104082, LOC104104102, LOC104104147, LOC104104156, LOC104104159, LOC104104162, LOC104104179, LOC104104232, LOC104104249, LOC104104278, LOC104104290, LOC104104292, LOC104104318, LOC104104330, LOC104104333, LOC104104336,
LOC104104356, LOC104104384, LOC104104385, LOC104104399, LOC104104424, LOC104104445, LOC104104467, LOC104104494, LOC104104534, LOC104104537, LOC104104593, LOC104104600, LOC104104611, LOC104104621, LOC104104626, LOC104104638, LOC104104642, LOC104104651, LOC104104681, LOC104104687, LOC104104722, LOC104104740, LOC104104765, LOC104104770, LOC104104819,
LOC104104823, LOC104104849, LOC104104871, LOC104104902, LOC104104912, LOC104104950, LOC104104954, LOC104104976, LOC104104985, LOC104105000, LOC104105028, LOC104105029, LOC104105073, LOC104105097, LOC104105135, LOC104105182, LOC104105195, LOC104105240, LOC104105266, LOC104105299, LOC104105309, LOC104105336, LOC104105344, LOC104105357, LOC104105362,
LOC104105368, LOC104105375, LOC104105408, LOC104105414, LOC104105444, LOC104105456, LOC104105468, LOC104105471, LOC104105484, LOC104105519, LOC104105531, LOC104105585, LOC104105622, LOC104105623, LOC104105647, LOC104105700, LOC104105714, LOC104105786, LOC104105816, LOC104105820, LOC104105837, LOC104105840, LOC104105850, LOC104105867, LOC104105868,
LOC104105875, LOC104105917, LOC104105958, LOC104105985, LOC104105993, LOC104106020, LOC104106026, LOC104106028, LOC104106056, LOC104106100, LOC104106112, LOC104106201, LOC104106230, LOC104106266, LOC104106270, LOC104106271, LOC104106312, LOC104106320, LOC104106325, LOC104106329, LOC104106341, LOC104106361, LOC104106386, LOC104106392, LOC104106477,
LOC104106497, LOC104106510, LOC104106557, LOC104106560, LOC104106571, LOC104106574, LOC104106605, LOC104106625, LOC104106647, LOC104106659, LOC104106669, LOC104106723, LOC104106749, LOC104106786, LOC104106830, LOC104106849, LOC104106850, LOC104106900, LOC104106963, LOC104106986, LOC104106987, LOC104106996, LOC104107027, LOC104107028, LOC104107031,
LOC104107040, LOC104107051, LOC104107095, LOC104107120, LOC104107134, LOC104107137, LOC104107173, LOC104107190, LOC104107228, LOC104107231, LOC104107261, LOC104107268, LOC104107308, LOC104107326, LOC104107342, LOC104107381, LOC104107436, LOC104107437, LOC104107449, LOC104107479, LOC104107536, LOC104107542, LOC104107544, LOC104107558, LOC104107602,
LOC104107609, LOC104107656, LOC104107667, LOC104107672, LOC104107681, LOC104107684, LOC104107686, LOC104107691, LOC104107756, LOC104107758, LOC104107772, LOC104107785, LOC104107827, LOC104107844, LOC104107854, LOC104107877, LOC104107887, LOC104107921, LOC104107925, LOC104107928, LOC104107957, LOC104107984, LOC104107990, LOC104108033, LOC104108060,
LOC104108066, LOC104108106, LOC104108113, LOC104108124, LOC104108185, LOC104108254, LOC104108324, LOC104108340, LOC104108351, LOC104108357, LOC104108485, LOC104108523, LOC104108575, LOC104108618, LOC104108662, LOC104108668, LOC104108688, LOC104108720, LOC104108747, LOC104108826, LOC104108835, LOC104108855, LOC104108877, LOC104108879, LOC104108882,
LOC104108885, LOC104108890, LOC104108892, LOC104108899, LOC104108912, LOC104108921, LOC104108927, LOC104108974, LOC104109027, LOC104109035, LOC104109050, LOC104109058, LOC104109079, LOC104109082, LOC104109122, LOC104109128, LOC104109141, LOC104109162, LOC104109172, LOC104109283, LOC104109305, LOC104109321, LOC104109330, LOC104109364, LOC104109392,
LOC104109400, LOC104109435, LOC104109443, LOC104109455, LOC104109471, LOC104109475, LOC104109532, LOC104109553, LOC104109561, LOC104109604, LOC104109618, LOC104109626, LOC104109634, LOC104109641, LOC104109684, LOC104109686, LOC104109735, LOC104109737, LOC104109772, LOC104109781, LOC104109796, LOC104109813, LOC104109823, LOC104109828, LOC104109854,
LOC104109870, LOC104109914, LOC104109921, LOC104109961, LOC104109984, LOC104110024, LOC104110034, LOC104110060, LOC104110074, LOC104110078, LOC104110120, LOC104110124, LOC104110148, LOC104110176, LOC104110180, LOC104110202, LOC104110211, LOC104110271, LOC104110273, LOC104110294, LOC104110304, LOC104110310, LOC104110312, LOC104110316, LOC104110319,
LOC104110366, LOC104110379, LOC104110411, LOC104110429, LOC104110460, LOC104110464, LOC104110489, LOC104110538, LOC104110543, LOC104110552, LOC104110554, LOC104110566, LOC104110571, LOC104110606, LOC104110610, LOC104110642, LOC104110647, LOC104110729, LOC104110736, LOC104110759, LOC104110803, LOC104110816, LOC104110833, LOC104110843, LOC104110861,
LOC104110868, LOC104110919, LOC104110940, LOC104110944, LOC104110945, LOC104110997, LOC104111009, LOC104111074, LOC104111078, LOC104111079, LOC104111093, LOC104111094, LOC104111105, LOC104111132, LOC104111139, LOC104111146, LOC104111174, LOC104111192, LOC104111198, LOC104111200, LOC104111207, LOC104111219, LOC104111253, LOC104111254, LOC104111279,
LOC104111281, LOC104111303, LOC104111307, LOC104111319, LOC104111329, LOC104111333, LOC104111372, LOC104111377, LOC104111400, LOC104111430, LOC104111481, LOC104111587, LOC104111624, LOC104111661, LOC104111737, LOC104111780, LOC104111798, LOC104111813, LOC104111875, LOC104111890, LOC104111895, LOC104111922, LOC104111943, LOC104111962, LOC104111968,
LOC104111987, LOC104111991, LOC104112017, LOC104112019, LOC104112020, LOC104112038, LOC104112045, LOC104112053, LOC104112061, LOC104112079, LOC104112099, LOC104112101, LOC104112116, LOC104112129, LOC104112137, LOC104112176, LOC104112237, LOC104112249, LOC104112259, LOC104112289, LOC104112321, LOC104112370, LOC104112374, LOC104112377, LOC104112401,
LOC104112447, LOC104112463, LOC104112475, LOC104112495, LOC104112500, LOC104112514, LOC104112530, LOC104112549, LOC104112573, LOC104112593, LOC104112611, LOC104112685, LOC104112715, LOC104112717, LOC104112731, LOC104112773, LOC104112792, LOC104112801, LOC104112817, LOC104112827, LOC104112832, LOC104112856, LOC104112876, LOC104112918, LOC104112930,
LOC104112943, LOC104112948, LOC104112972, LOC104113090, LOC104113091, LOC104113153, LOC104113154, LOC104113156, LOC104113172, LOC104113288, LOC104113313, LOC104113326, LOC104113363, LOC104113364, LOC104113484, LOC104113552, LOC104113580, LOC104113595, LOC104113601, LOC104113662, LOC104113673, LOC104113684, LOC104113697, LOC104113705, LOC104113723,
LOC104113729, LOC104113738, LOC104113739, LOC104113747, LOC104113756, LOC104113772, LOC104113790, LOC104113798, LOC104113839, LOC104113842, LOC104113895, LOC104113921, LOC104113936, LOC104113969, LOC104113979, LOC104114062, LOC104114090, LOC104114092, LOC104114117, LOC104114124, LOC104114131, LOC104114162, LOC104114170, LOC104114172, LOC104114190,
LOC104114199, LOC104114214, LOC104114219, LOC104114223, LOC104114225, LOC104114258, LOC104114260, LOC104114267, LOC104114288, LOC104114291, LOC104114303, LOC104114305, LOC104114312, LOC104114334, LOC104114351, LOC104114359, LOC104114362, LOC104114373, LOC104114468, LOC104114489, LOC104114499, LOC104114524, LOC104114535, LOC104114540, LOC104114562,
LOC104114572, LOC104114585, LOC104114594, LOC104114645, LOC104114653, LOC104114666, LOC104114718, LOC104114724, LOC104114743, LOC104114747, LOC104114774, LOC104114778, LOC104114792, LOC104114816, LOC104114829, LOC104114850, LOC104114863, LOC104114925, LOC104114941, LOC104114968, LOC104114993, LOC104114996, LOC104115031, LOC104115041, LOC104115050,
LOC104115056, LOC104115059, LOC104115113, LOC104115114, LOC104115143, LOC104115159, LOC104115194, LOC104115198, LOC104115225, LOC104115317, LOC104115333, LOC104115343, LOC104115392, LOC104115407, LOC104115487, LOC104115521, LOC104115546, LOC104115549, LOC104115555, LOC104115602, LOC104115638, LOC104115651, LOC104115654, LOC104115678, LOC104115685,
LOC104115686, LOC104115707, LOC104115718, LOC104115737, LOC104115741, LOC104115745, LOC104115750, LOC104115763, LOC104115764, LOC104115790, LOC104115796, LOC104115810, LOC104115828, LOC104115859, LOC104115914, LOC104115930, LOC104115988, LOC104115998, LOC104116042, LOC104116045, LOC104116049, LOC104116063, LOC104116077, LOC104116089, LOC104116103,
LOC104116122, LOC104116134, LOC104116145, LOC104116233, LOC104116281, LOC104116315, LOC104116322, LOC104116334, LOC104116440, LOC104116468, LOC104116483, LOC104116490, LOC104116519, LOC104116536, LOC104116544, LOC104116579, LOC104116614, LOC104116627, LOC104116636, LOC104116704, LOC104116715, LOC104116718, LOC104116726, LOC104116733, LOC104116744,
LOC104116760, LOC104116814, LOC104116844, LOC104116872, LOC104116911, LOC104116915, LOC104116919, LOC104116927, LOC104116933, LOC104116938, LOC104116945, LOC104116951, LOC104116971, LOC104116993, LOC104116994, LOC104117000, LOC104117016, LOC104117078, LOC104117079, LOC104117093, LOC104117100, LOC104117110, LOC104117112, LOC104117119, LOC104117132,
LOC104117134, LOC104117148, LOC104117164, LOC104117177, LOC104117259, LOC104117263, LOC104117279, LOC104117290, LOC104117296, LOC104117360, LOC104117389, LOC104117420, LOC104117428, LOC104117439, LOC104117464, LOC104117467, LOC104117478, LOC104117483, LOC104117532, LOC104117549, LOC104117556, LOC104117620, LOC104117627, LOC104117670, LOC104117684,
LOC104117688, LOC104117767, LOC104117768, LOC104117776, LOC104117824, LOC104117854, LOC104117877, LOC104117890, LOC104117893, LOC104117900, LOC104117913, LOC104117949, LOC104117950, LOC104118028, LOC104118029, LOC104118030, LOC104118058, LOC104118079, LOC104118105, LOC104118115, LOC104118127, LOC104118141, LOC104118175, LOC104118206, LOC104118235,
LOC104118241, LOC104118245, LOC104118247, LOC104118251, LOC104118278, LOC104118282, LOC104118290, LOC104118292, LOC104118312, LOC104118331, LOC104118384, LOC104118401, LOC104118402, LOC104118405, LOC104118417, LOC104118441, LOC104118448, LOC104118528, LOC104118539, LOC104118587, LOC104118638, LOC104118659, LOC104118668, LOC104118688, LOC104118698,
LOC104118739, LOC104118745, LOC104118753, LOC104118775, LOC104118798, LOC104118806, LOC104118823, LOC104118835, LOC104118850, LOC104118853, LOC104118865, LOC104118867, LOC104118872, LOC104118918, LOC104118961, LOC104118974, LOC104118982, LOC104118990, LOC104119030, LOC104119033, LOC104119043, LOC104119061, LOC104119069, LOC104119100, LOC104119111,
LOC104119116, LOC104119142, LOC104119146, LOC104119180, LOC104119181, LOC104119194, LOC104119213, LOC104119230, LOC104119277, LOC104119298, LOC104119299, LOC104119301, LOC104119325, LOC104119327, LOC104119331, LOC104119351, LOC104119390, LOC104119395, LOC104119416, LOC104119440, LOC104119442, LOC104119461, LOC104119498, LOC104119500, LOC104119505,
LOC104119518, LOC104119528, LOC104119554, LOC104119555, LOC104119683, LOC104119687, LOC104119692, LOC104119721, LOC104119723, LOC104119752, LOC104119767, LOC104119771, LOC104119777, LOC104119838, LOC104119892, LOC104119899, LOC104119936, LOC104120008, LOC104120028, LOC104120030, LOC104120037, LOC104120062, LOC104120067, LOC104120082, LOC104120106,
LOC104120109, LOC104120169, LOC104120202, LOC104120210, LOC104120214, LOC104120250, LOC104120285, LOC104120287, LOC104120288, LOC104120297, LOC104120300, LOC104120330, LOC104120369, LOC104120380, LOC104120390, LOC104120394, LOC104120419, LOC104120421, LOC104120425, LOC104120437, LOC104120450, LOC104120469, LOC104120481, LOC104120542, LOC104120547,
LOC104120600, LOC104120621, LOC104120631, LOC104120633, LOC104120644, LOC104120676, LOC104120702, LOC104120737, LOC104120786, LOC104120798, LOC104120818, LOC104120845, LOC104120862, LOC104120870, LOC104120881, LOC104120971, LOC104120983, LOC104120997, LOC104121022, LOC104121061, LOC104121072, LOC104121094, LOC104121127, LOC104121144, LOC104121156,
LOC104121161, LOC104121187, LOC104121200, LOC104121223, LOC104121244, LOC104121256, LOC104121258, LOC104121264, LOC104121271, LOC104121290, LOC104121296, LOC104121314, LOC104121323, LOC104121325, LOC104121351, LOC104121353, LOC104121369, LOC104121370, LOC104121388, LOC104121413, LOC104121422, LOC104121423, LOC104121444, LOC104121449, LOC104121559,
LOC104121581, LOC104121585, LOC104121592, LOC104121622, LOC104121693, ndhD, psaC, psbC, psbT, rps19, rrn23, rrn4.5, TRNAA-UGC, TRNAE-UUC, TRNAF-GAA, TRNAG-UCC, TRNAI-AAU, TRNAK-UUU, TRNAL-CAA, TRNAL-UAG, TRNAM-CAU, TRNAN-GUU, TRNAQ-UUG, TRNAS-AGA, TRNAV-AAC,
trnI

Regulon: LOC104089005 targets
